Organism: Triticum aestivum. Proteins placed by automatic annotation (unreviewed entries).

Member: diacylglycerol O-acyltransferase (EC 2.3.1.20). Genes: LOC123057498 (A0A3B6ECA1), LOC123079301 (A0A3B6GZW4), LOC123176979 (A0A3B6U497)
  an acyl-CoA + a 1,2-diacyl-sn-glycerol = a triacyl-sn-glycerol + CoA [RHEA:10868]
Member: diacylglycerol O-acyltransferase (EC 2.3.1.20); long-chain-alcohol O-fatty-acyltransferase (EC 2.3.1.75). Genes: LOC123065590 (D8L9J8), TraesCS3B02G006700 (W5CZF4), EP_1 (A0A0B4SUW5), LOC123122321 (A0A1D5ZKK2), TraesCS1A02G385500 (A0A3B5Y6A7), LOC123097975 (A0A3B5Z3E8), TraesCS1B02G411900 (A0A3B5Z551), LOC123162878 (A0A3B5ZNC4), LOC123183009 (A0A3B6A0J2), LOC123043113 (A0A3B6BWL9), LOC123039833 (A0A3B6BWU1), TraesCS2D02G002200 (A0A3B6D3M4), LOC123048190 (A0A3B6D410), LOC123056584 (A0A3B6E8R9), LOC123057498 (A0A3B6E8W8), LOC123057519 (A0A3B6E9U2), LOC123061867 (A0A3B6EHP2), LOC123062185 (A0A3B6EIX6), LOC123056961 (A0A3B6ELU6), LOC123068212 (A0A3B6FE14), LOC123068299 (A0A3B6FEC1), LOC123068187 (A0A3B6FF80), TraesCS3B02G300200 (A0A3B6FNN5), LOC123070918 (A0A3B6FQR0), LOC123073613 (A0A3B6GJP0), LOC123078969 (A0A3B6GUU6), TraesCS3D02G266900 (A0A3B6GY09), LOC123079301 (A0A3B6GZH2), LOC123104559 (A0A3B6KJS9), TraesCS5A02G322100 (A0A3B6KMC7), LOC123104558 (A0A3B6KMG3), LOC123116652 (A0A3B6LPR5), LOC123112831 (A0A3B6LQY8), LOC123112832 (A0A3B6LQZ3), LOC123116650 (A0A3B6LR05), LOC123115211 (A0A3B6LWL5), LOC123122322 (A0A3B6MUA1), LOC123125248 (A0A3B6MVD0), LOC123122325 (A0A3B6MVV1), LOC123140708 (A0A3B6Q8S8), LOC123163719 (A0A3B6T7V6), TraesCS7D02G111200 (A0A3B6TDW1), LOC123172288 (A0A3B6U3T6)
  an acyl-CoA + a 1,2-diacyl-sn-glycerol = a triacyl-sn-glycerol + CoA [RHEA:10868]
  a long chain fatty alcohol + a fatty acyl-CoA = a long-chain alcohol wax ester + CoA [RHEA:38443]
Other members. Genes: LOC123041784 (A0A3B5XY29), LOC123115703 (A0A3B5YUR9), LOC123180788 (A0A3B5ZR87), LOC123148010 (A0A3B6RM58), LOC123160017 (A0A3B6SI92), LOC123166926 (A0A3B6TMG2)

Pathway: triacylglycerol biosynthesis (glycerolipid metabolism) in Triticum aestivum.
